L-tyrosine biosynthesis in Planifilum fimeticola

Class: Amino-acid biosynthesis. Proteins placed by automatic annotation (unreviewed entries).

Sub-pathway: (4-hydroxyphenyl)pyruvate from prephenate (NAD(+) route)
Step 1 of 1: prephenate dehydrogenase (EC 1.3.1.12). Genes: CLV97_11749 (A0A2T0LDC7)
  prephenate + NAD(+) = 3-(4-hydroxyphenyl)pyruvate + CO2 + NADH [RHEA:13869]
